L-leucine biosynthesis in Marinilabilia salmonicolor

Class: Amino-acid biosynthesis. Proteins placed by automatic annotation (unreviewed entries).

Sub-pathway: L-leucine from 3-methyl-2-oxobutanoate
Step 1 of 4: 2-isopropylmalate synthase (EC 2.3.3.13). Genes: leuA (DFO77_101142, A0A2T0XQT8)
  3-methyl-2-oxobutanoate + acetyl-CoA + H2O = (2S)-2-isopropylmalate + CoA + H(+) [RHEA:21524]
Step 2 of 4: 3-isopropylmalate dehydratase (EC 4.2.1.33). Genes: leuD (DFO77_101140, A0A2T0XQL7), leuC (DFO77_101141, A0A2T0XQP1)
  (2R,3S)-3-isopropylmalate = (2S)-2-isopropylmalate [RHEA:32287]
Step 3 of 4: 3-isopropylmalate dehydrogenase (EC 1.1.1.85). Genes: leuB (DFO77_101138, A0A2T0XQN0)
  (2R,3S)-3-isopropylmalate + NAD(+) = 4-methyl-2-oxopentanoate + CO2 + NADH [RHEA:32271]
Step 4 of 4: branched-chain-amino-acid transaminase (EC 2.6.1.42). Genes: DFO77_12559 (A0A368UM58)
  L-valine + 2-oxoglutarate = 3-methyl-2-oxobutanoate + L-glutamate [RHEA:24813]
  L-leucine + 2-oxoglutarate = 4-methyl-2-oxopentanoate + L-glutamate [RHEA:18321]
  L-isoleucine + 2-oxoglutarate = (S)-3-methyl-2-oxopentanoate + L-glutamate [RHEA:24801]
